UMP biosynthesis via de novo pathway in Legionella drancourtii LLAP12

Class: Pyrimidine metabolism. Proteins placed by automatic annotation (unreviewed entries).

Sub-pathway: (S)-dihydroorotate from bicarbonate
Step 1 of 3: carbamoyl-phosphate synthase (glutamine-hydrolyzing) (EC 6.3.5.5); glutaminase (EC 3.5.1.2). Genes: carA (LDG_5100, G9EIU4)
  hydrogencarbonate + L-glutamine + 2 ATP + H2O = carbamoyl phosphate + L-glutamate + 2 ADP + phosphate + 2 H(+) [RHEA:18633]
  L-glutamine + H2O = L-glutamate + NH4(+) [RHEA:15889]
Step 1 of 3: carbamoyl-phosphate synthase (glutamine-hydrolyzing) (EC 6.3.5.5); carbamoyl-phosphate synthase (ammonia) (EC 6.3.4.16). Genes: LDG_8118 (G9ES45)
  hydrogencarbonate + L-glutamine + 2 ATP + H2O = carbamoyl phosphate + L-glutamate + 2 ADP + phosphate + 2 H(+) [RHEA:18633]
  hydrogencarbonate + NH4(+) + 2 ATP = carbamoyl phosphate + 2 ADP + phosphate + 2 H(+) [RHEA:18029]
Step 2 of 3: aspartate carbamoyltransferase (EC 2.1.3.2). Genes: pyrB (LDG_8537, G9ETA6)
  carbamoyl phosphate + L-aspartate = N-carbamoyl-L-aspartate + phosphate + H(+) [RHEA:20013]
Step 3 of 3: dihydroorotase (EC 3.5.2.3). Genes: pyrC (LDG_5454, G9EJT8)
  (S)-dihydroorotate + H2O = N-carbamoyl-L-aspartate + H(+) [RHEA:24296]

Sub-pathway: orotate from (S)-dihydroorotate (quinone route)
Step 1 of 1: dihydroorotate dehydrogenase (quinone) (EC 1.3.5.2). Genes: pyrD (LDG_6318, G9EM56)
  (S)-dihydroorotate + a quinone = orotate + a quinol [RHEA:30187]

Sub-pathway: UMP from orotate
Step 1 of 2: orotate phosphoribosyltransferase (EC 2.4.2.10). Genes: pyrE (LDG_5584, G9EK61)
  orotidine 5'-phosphate + diphosphate = orotate + 5-phospho-alpha-D-ribose 1-diphosphate [RHEA:10380]
Step 2 of 2: orotidine-5'-phosphate decarboxylase (EC 4.1.1.23). Genes: pyrF (LDG_6834, G9ENL0)
  orotidine 5'-phosphate + H(+) = UMP + CO2 [RHEA:11596]
